RNA processing > RNA surveillance > exosome complex > associated co-factor activities > poly(A) RNA polymerase (TRF4)
Brassica oleracea, MapMan bin assignment (PLAZA 5.0)

Identifier: 16.4.1.2.5
Parent bin: RNA processing > RNA surveillance > exosome complex > associated co-factor activities

Genes assigned to this bin (1):
- BolC9t57258H
